Organism: Novosphingobium mathurense. Proteins placed by automatic annotation (unreviewed entries).

Member: phosphatidylglycerol--prolipoprotein diacylglyceryl transferase (EC 2.5.1.145). Genes: lgt (SAMN06295987_102349, A0A1U6HGD8)
  L-cysteinyl-[prolipoprotein] + a 1,2-diacyl-sn-glycero-3-phospho-(1'-sn-glycerol) = an S-1,2-diacyl-sn-glyceryl-L-cysteinyl-[prolipoprotein] + sn-glycerol 1-phosphate + H(+) [RHEA:56712]

Pathway: lipoprotein biosynthesis (diacylglyceryl transfer) (protein modification) in Novosphingobium mathurense.
